Glycolysis in Cohaesibacter gelatinilyticus

Class: Carbohydrate degradation. Proteins placed by automatic annotation (unreviewed entries).

Sub-pathway: D-glyceraldehyde 3-phosphate and glycerone phosphate from D-glucose
Step 2 of 4: glucose-6-phosphate isomerase (EC 5.3.1.9). Genes: pgi (SAMN06265368_3856, A0A285PKY1)
  alpha-D-glucose 6-phosphate = beta-D-fructose 6-phosphate [RHEA:11816]
Step 4 of 4: fructose-bisphosphate aldolase (EC 4.1.2.13). Genes: SAMN06265368_3407 (A0A285PF10)
  beta-D-fructose 1,6-bisphosphate = D-glyceraldehyde 3-phosphate + dihydroxyacetone phosphate [RHEA:14729]

Sub-pathway: D-glyceraldehyde 3-phosphate from glycerone phosphate
Step 1 of 1: triose-phosphate isomerase (EC 5.3.1.1). Genes: tpiA (SAMN06265368_1281, A0A285NJI7)
  D-glyceraldehyde 3-phosphate = dihydroxyacetone phosphate [RHEA:18585]

Sub-pathway: pyruvate from D-glyceraldehyde 3-phosphate
Step 2 of 5: phosphoglycerate kinase (EC 2.7.2.3). Genes: pgk (SAMN06265368_3408, A0A285PF12), pgk (SAMN06265368_4231, A0A285PHC2)
  (2R)-3-phosphoglycerate + ATP = (2R)-3-phospho-glyceroyl phosphate + ADP [RHEA:14801]
Step 3 of 5: phosphoglycerate mutase (2,3-diphosphoglycerate-dependent) (EC 5.4.2.11); phosphoglycerate mutase (2,3-diphosphoglycerate-independent) (EC 5.4.2.12). Genes: gpmA (SAMN06265368_3017, A0A285PJ76)
  (2R)-2-phosphoglycerate = (2R)-3-phosphoglycerate [RHEA:15901]
Step 4 of 5: phosphopyruvate hydratase (EC 4.2.1.11). Genes: eno (SAMN06265368_1274, A0A285NFQ8)
  (2R)-2-phosphoglycerate = phosphoenolpyruvate + H2O [RHEA:10164]
Step 5 of 5: pyruvate kinase (EC 2.7.1.40). Genes: SAMN06265368_1950 (A0A285NMR7)
  pyruvate + ATP = phosphoenolpyruvate + ADP + H(+) [RHEA:18157]

Not placed at a step:
Other members. Genes: SAMN06265368_0329 (A0A285NEU8)
